DTDP-L-rhamnose biosynthesis in Lacrimispora algidixylanolytica

Class: Carbohydrate biosynthesis. Proteins placed by automatic annotation (unreviewed entries).

Member: dTDP-4-dehydrorhamnose 3,5-epimerase (EC 5.1.3.13). Genes: BET01_00420 (A0A419TBN8)
  dTDP-4-dehydro-6-deoxy-alpha-D-glucose = dTDP-4-dehydro-beta-L-rhamnose [RHEA:16969]
Other members. Genes: BET01_20630 (A0A419T1V6)
